# Lysine degradation - Xanthomonas euroxanthea
KEGG pathway xeu00310
Organism: Xanthomonas euroxanthea (Prokaryotes > Bacteria > other Gammaproteobacteria > Xanthomonas)
The steps and any description are KEGG's general ones. This genome's genes are matched to them by orthology.
Only part of this genome's gene assignments is listed here.
Class: Metabolism > Amino acid metabolism

[Reactions]
  5-Oxopentanoate <=> Glutarate. 5-Oxopentanoate + NAD+ + H2O <=> Glutarate + NADH + H+ (R02401, EC 1.2.1.20). Catalysed by succinate-semialdehyde dehydrogenase / glutarate-semialdehyde dehydrogenase: XSP_002452.
  Glutaryl-CoA => Crotonoyl-CoA. Glutaryl-CoA + Electron-transferring flavoprotein <=> Crotonoyl-CoA + Reduced electron-transferring flavoprotein + CO2 (R02488, EC 1.3.8.6). Catalysed by glutaryl-CoA dehydrogenase: XSP_001509.
  Crotonoyl-CoA => (S)-3-Hydroxybutanoyl-CoA. (S)-3-Hydroxybutanoyl-CoA <=> Crotonoyl-CoA + H2O (R03026, EC 4.2.1.17). Catalysed by 3-hydroxyacyl-CoA dehydrogenase / enoyl-CoA hydratase / 3-hydroxybutyryl-CoA epimerase: XSP_001349.
  (S)-3-Hydroxybutanoyl-CoA <=> Acetoacetyl-CoA. (S)-3-Hydroxybutanoyl-CoA + NAD+ <=> Acetoacetyl-CoA + NADH + H+ (R01975, EC 1.1.1.35). Catalysed by 3-hydroxyacyl-CoA dehydrogenase / enoyl-CoA hydratase / 3-hydroxybutyryl-CoA epimerase: XSP_001349.
  Acetoacetyl-CoA => Acetyl-CoA. 2 Acetyl-CoA <=> CoA + Acetoacetyl-CoA (R00238, EC 2.3.1.9). Catalysed by acetyl-CoA C-acetyltransferase: XSP_000214, XSP_001380.
  [Dihydrolipoyllysine-residue succinyltransferase] S-glutaryldihydrolipoyllysine => Glutaryl-CoA. Glutaryl-CoA + Enzyme N6-(dihydrolipoyl)lysine <=> CoA + [Dihydrolipoyllysine-residue succinyltransferase] S-glutaryldihydrolipoyllysine (R02571, EC 2.3.1.61). Catalysed by 2-oxoglutarate dehydrogenase E2 component (dihydrolipoamide succinyltransferase): sucB (XSP_001602).
  Enzyme N6-(dihydrolipoyl)lysine => Enzyme N6-(lipoyl)lysine. Enzyme N6-(dihydrolipoyl)lysine + NAD+ <=> Enzyme N6-(lipoyl)lysine + NADH + H+ (R07618, EC 1.8.1.4). Catalysed by dihydrolipoyl dehydrogenase: lpdA (XSP_001601), lpdA (XSP_003484).
  4-Trimethylammoniobutanal => 4-Trimethylammoniobutanoate. 4-Trimethylammoniobutanal + NAD+ + H2O <=> 4-Trimethylammoniobutanoate + NADH + H+ (R03283, EC 1.2.1.3). Catalysed by aldehyde dehydrogenase (NAD+): XSP_000868.
